A KEGG organism pathway
Organism: Enterobacter soli (Prokaryotes > Bacteria > Enterobacteria > Enterobacter)
The steps and any description are KEGG's general ones. This genome's genes are matched to them by orthology.

## Genes
Entas_2647: flagellin domain protein [K02406]
Entas_0744: Fimbrial protein domain-containing protein [K07345]
Entas_0747: Fimbrial protein domain-containing protein [K07345]
Entas_1274: Fimbrial protein domain-containing protein [K07345]
Entas_1277: Fimbrial protein domain-containing protein [K07345]
Entas_3360: Fimbrial protein domain-containing protein [K07345]
Entas_4581: Fimbrial protein domain-containing protein [K07345]
Entas_4610: Fimbrial protein domain-containing protein [K07345]
Entas_4611: type I fimbrial protein, A chain precursor [K07345]

The pathway described above: Shigellosis - Enterobacter soli
KEGG pathway eas05131
Class: Human Diseases > Infectious disease: bacterial
